MapMan bin: RNA biosynthesis > RNA polymerase II-dependent transcription > transcription initiation > TATA box-binding protein (TBP) regulation > NC2 regulator heterodimer
Species: Avicennia marina
Database: MapMan bin assignment (PLAZA 5.0)
Identifier: 15.3.3.6.1
Parent bin: RNA biosynthesis > RNA polymerase II-dependent transcription > transcription initiation > TATA box-binding protein (TBP) regulation
Child terms with annotated genes: RNA biosynthesis > RNA polymerase II-dependent transcription > transcription initiation > TATA box-binding protein (TBP) regulation > NC2 regulator heterodimer > component alpha (4); RNA biosynthesis > RNA polymerase II-dependent transcription > transcription initiation > TATA box-binding protein (TBP) regulation > NC2 regulator heterodimer > component beta (1)

RNA biosynthesis > RNA polymerase II-dependent transcription > transcription initiation > TATA box-binding protein (TBP) regulation > NC2 regulator heterodimer > component alpha (4):
MSTRG.12423, MSTRG.16971, MSTRG.5082, MSTRG.20493

RNA biosynthesis > RNA polymerase II-dependent transcription > transcription initiation > TATA box-binding protein (TBP) regulation > NC2 regulator heterodimer > component beta (1):
- MSTRG.9000
